A KEGG organism pathway
Organism: Sodalis praecaptivus (Prokaryotes > Bacteria > Enterobacteria > Sodalis)
Genes are placed on KEGG's reference pathway by orthology. The organism may not use every step.

## Reaction sequence 1 (genes listed for only part of it)
Step 1: L-Lysine => Cadaverine. L-Lysine <=> Cadaverine + CO2 (R00462, EC 4.1.1.18). Catalysed by lysine decarboxylase: ldcC (Sant_0913).
Step 2: Cadaverine => 5-Aminopentanal. Cadaverine + 2-Oxoglutarate <=> 5-Aminopentanal + L-Glutamate (R12214, EC 2.6.1.82). Catalysed by putrescine aminotransferase: Sant_1573.
Step 3: 5-Aminopentanal => 5-Aminopentanoate. 5-Aminopentanal + NAD+ + H2O <=> 5-Aminopentanoate + NADH + H+ (R12215, EC 1.2.1.19). Catalysed by aminobutyraldehyde dehydrogenase: Sant_1574.
Step 4: 5-Aminopentanoate <=> 5-Oxopentanoate. Reaction R02274. No gene is listed for this step.
Step 5: 5-Oxopentanoate <=> Glutarate. 5-Oxopentanoate + NAD+ + H2O <=> Glutarate + NADH + H+ (R02401, EC 1.2.1.20). Catalysed by succinate-semialdehyde dehydrogenase / glutarate-semialdehyde dehydrogenase: gabD (Sant_0512), Sant_2159.
Step 6: Glutarate + 2-Oxoglutarate => (S)-2-Hydroxyglutarate + Succinate. Reaction R12216. No gene is listed for this step.
Step 7: (S)-2-Hydroxyglutarate => 2-Oxoglutarate. Reaction R12217. No gene is listed for this step.

## Further reactions
L-Lysine <=> D-Lysine (R00460, EC 5.1.1.10). Catalysed by amino-acid racemase: Sant_1269.
Delta1-Piperideine-2-carboxylate => L-Pipecolate. L-Pipecolate + NADP+ <=> Delta1-Piperideine-2-carboxylate + NADPH + H+ (R02203, EC 1.5.1.1). Catalysed by 1-piperideine-2-carboxylate/1-pyrroline-2-carboxylate reductase [NAD(P)H]: Sant_2254.
[Dihydrolipoyllysine-residue succinyltransferase] S-glutaryldihydrolipoyllysine => Glutaryl-CoA. Glutaryl-CoA + Enzyme N6-(dihydrolipoyl)lysine <=> CoA + [Dihydrolipoyllysine-residue succinyltransferase] S-glutaryldihydrolipoyllysine (R02571, EC 2.3.1.61). Catalysed by 2-oxoglutarate dehydrogenase E2 component (dihydrolipoamide succinyltransferase): sucB (Sant_2770).
Enzyme N6-(dihydrolipoyl)lysine => Enzyme N6-(lipoyl)lysine. Enzyme N6-(dihydrolipoyl)lysine + NAD+ <=> Enzyme N6-(lipoyl)lysine + NADH + H+ (R07618, EC 1.8.1.4). Catalysed by dihydrolipoyl dehydrogenase: lpdA (Sant_3326).
Delta1-Piperideine-2-carboxylate => L-Pipecolate. L-Pipecolate + NAD+ <=> Delta1-Piperideine-2-carboxylate + NADH + H+ (R02201, EC 1.5.1.1). Catalysed by 1-piperideine-2-carboxylate/1-pyrroline-2-carboxylate reductase [NAD(P)H]: Sant_2254.
4-Trimethylammoniobutanal => 4-Trimethylammoniobutanoate. 4-Trimethylammoniobutanal + NAD+ + H2O <=> 4-Trimethylammoniobutanoate + NADH + H+ (R03283, EC 1.2.1.3). Catalysed by aldehyde dehydrogenase (NAD+): Sant_0684, Sant_P0356.

## Compounds on the reference map, across all species
Acetyl-CoA; 2-Oxoglutarate; Glycine; Succinate; L-Lysine; Thiamin diphosphate; Butanoyl-CoA; Acetoacetate; 2-Oxoadipate; Acetoacetyl-CoA; L-Pipecolate; 5-Aminopentanoate; N6-(L-1,3-Dicarboxypropyl)-L-lysine; (S)-2,3,4,5-Tetrahydropyridine-2-carboxylate; Carnitine; Glutarate; Glutaryl-CoA; D-Lysine; Crotonoyl-CoA; L-2-Aminoadipate; 5-Aminopentanamide; (R)-2-Hydroxyglutarate; (3S)-3,6-Diaminohexanoate; (S)-3-Hydroxybutanoyl-CoA; 4-Trimethylammoniobutanal; 4-Trimethylammoniobutanoate; (3S,5S)-3,5-Diaminohexanoate; Procollagen 5-hydroxy-L-lysine; (3S)-3-Hydroxy-N6,N6,N6-trimethyl-L-lysine; Cadaverine; Protein lysine; N6-Acetyl-L-lysine; 5-Acetamidopentanoate; (S)-2-Hydroxyglutarate; 6-Amino-2-oxohexanoate; 5-Oxopentanoate; 5-Phosphooxy-L-lysine; (S)-5-Amino-3-oxohexanoic acid; N6,N6,N6-Trimethyl-L-lysine; D-Lysopine; L-2-Aminoadipate 6-semialdehyde; Delta1-Piperideine-2-carboxylate; 5-(D-Galactosyloxy)-L-lysine-procollagen; (2R,5S)-2,5-Diaminohexanoate; L-3-Aminobutyryl-CoA; Protein N6-methyl-L-lysine; Protein N6,N6-dimethyl-L-lysine; Protein N6,N6,N6-trimethyl-L-lysine; 6-Acetamido-2-oxohexanoate; 2-Amino-5-oxohexanoate; [Dihydrolipoyllysine-residue succinyltransferase] S-glutaryldihydrolipoyllysine; 5-Aminopentanal; Enzyme N6-(lipoyl)lysine; Enzyme N6-(dihydrolipoyl)lysine; L-Hydroxylysine; 4-Carboxy-1-hydroxybutyryl-ThPP

This pathway is Lysine degradation - Sodalis praecaptivus.
KEGG pathway sod00310
Class: Metabolism > Amino acid metabolism

## Related pathways
Citrate cycle (TCA cycle); Lysine biosynthesis; Biotin metabolism
